Phenylacetate degradation in Hymenobacter persicinus

Class: Aromatic compound metabolism. Proteins placed by automatic annotation (unreviewed entries).

Member: phenylacetate--CoA ligase (EC 6.2.1.30). Genes: EWM57_16400 (A0A4Q5L890)
  2-phenylacetate + ATP + CoA = phenylacetyl-CoA + AMP + diphosphate [RHEA:20956]
